Pathway: O-Antigen repeat unit biosynthesis - Staphylococcus pasteuri
KEGG pathway spas00542
Organism: Staphylococcus pasteuri (Prokaryotes > Bacteria > Bacilli > Staphylococcus)
The steps and any description are KEGG's general ones. This genome's genes are matched to them by orthology.
Class: Metabolism > Glycan biosynthesis and metabolism

O-antigen is a repetitive glycan polymer synthesized as the most variable part in the lipopolysaccharide (LPS) biosynthesis (map00541). Structural diversity of O-antigen repeat units results from genetic diversity as summarized here for completely sequenced Escherichia coli genomes, many of which are for pathogenic strains.

## Genes
- STP1_1834: putative glycosyl transferase family 4 [K02851; EC 2.7.8.33, 2.7.8.35]
